# RNA processing > RNA modification > tRNA methylation > TRM11-TRM112 tRNA guanosine-methyltransferase complex > component TRM11

Organism: Cenchrus purpureus
Source: MapMan bin assignment (PLAZA 5.0)

Genes assigned to this bin (2):
- GWHGAORA024014
- GWHGAORA059420

Identifier: 16.5.7.5.1
Parent bin: RNA processing > RNA modification > tRNA methylation > TRM11-TRM112 tRNA guanosine-methyltransferase complex
